Receptor: RLP1
Organism: Arabidopsis thaliana
Protein name: Receptor-like protein 1

Ligands in cell-cell communication lists:
1. AT1G80133: listed by PlantPhoneDB; from STRING